A KEGG organism pathway
Organism: Nomascus leucogenys (northern white-cheeked gibbon) (Eukaryotes > Animals > Mammals > Primates)
The steps and any description are KEGG's general ones. This genome's genes are matched to them by orthology.

Reaction sequence 1
1. Lactosylceramide => Globotriaosylceramide. UDP-D-galactose + Lactosylceramide <=> UDP + Globotriaosylceramide (R05960, EC 2.4.1.228). Catalysed by lactosylceramide 4-alpha-galactosyltransferase: A4GALT (100582945).
2. Globotriaosylceramide => Globoside. UDP-N-acetyl-D-galactosamine + Globotriaosylceramide <=> UDP + Globoside (R05962, EC 2.4.1.79). Catalysed by galactosylgalactosylglucosylceramide beta-D-acetylgalactosaminyltransferase: B3GALNT1 (100582204).

Further reactions
- Lactosylceramide => iGb3-Cer. UDP-D-galactose + Lactosylceramide <=> UDP + iGb3-Cer (R11320, EC 2.4.1.87). Catalysed by alpha-1,3-galactosyltransferase 2: A3GALT2 (100586880).
- iGb3-Cer => iGb4-Cer. UDP-N-acetyl-D-galactosamine + iGb3-Cer <=> UDP + iGb4-Cer (R11321, EC 2.4.1.79). Catalysed by galactosylgalactosylglucosylceramide beta-D-acetylgalactosaminyltransferase: B3GALNT1.
- iGb4-Cer => (Gal)2 (GalNAc)2 (Glc)1 (Cer)1. UDP-N-acetyl-D-galactosamine + iGb4-Cer <=> UDP + G02977 (R11322, EC 2.4.1.88). Catalysed by globoside alpha-N-acetylgalactosaminyltransferase: GBGT1 (100590023).
- Globotriaosylceramide => Lactosylceramide. H2O + Globotriaosylceramide <=> D-Galactose + Lactosylceramide (R05961, EC 3.2.1.22). Catalysed by alpha-galactosidase: GLA (100595113).
- Globoside => Globotriaosylceramide. H2O + Globoside <=> N-Acetyl-D-galactosamine + Globotriaosylceramide (R05963, EC 3.2.1.52). Catalysed by hexosaminidase: HEXA (100593221), HEXB (100594598).
- Globoside => Galactosylgloboside. UDP-D-galactose + Globoside <=> UDP + Galactosylgloboside (R05964, EC 2.4.1.-). Catalysed by beta-1,3-galactosyltransferase 5: B3GALT5 (100600022).
- (Gal)4 (GalNAc)1 (Glc)1 (GlcNAc)1 (Cer)1 => (Gal)4 (GalNAc)1 (Glc)1 (GlcNAc)1 (LFuc)1 (Cer)1. GDP-L-fucose + G00103 <=> GDP + G00104 (R05904, EC 2.4.1.152). Catalysed by 4-galactosyl-N-acetylglucosaminide 3-alpha-L-fucosyltransferase: FUT9 (100598858).
- Galactosylgloboside => Monosialylgalactosylgloboside. CMP-N-acetylneuraminate + Galactosylgloboside <=> CMP + Monosialylgalactosylgloboside (R05967, EC 2.4.3.2). Catalysed by beta-galactoside alpha-2,3-sialyltransferase (sialyltransferase 4A): ST3GAL1 (100583104); beta-galactoside alpha-2,3-sialyltransferase (sialyltransferase 4B): ST3GAL2 (100582142).
- Monosialylgalactosylgloboside => V3(NeuAc)2-Gb5Cer. Monosialylgalactosylgloboside + CMP-N-acetylneuraminate <=> V3(NeuAc)2-Gb5Cer + CMP (R13175, EC 2.4.3.8). Catalysed by alpha-N-acetylneuraminate alpha-2,8-sialyltransferase (sialyltransferase 8A): ST8SIA1 (100588840).
- Galactosylgloboside => Globo-H. GDP-L-fucose + Galactosylgloboside <=> GDP + Globo-H (R05968, EC 2.4.1.69). Catalysed by galactoside 2-L-fucosyltransferase 1/2: 100589182, FUT2 (100589750), FUT1 (100592672).
- Globo-H => Globo-A. Globo-H + UDP-N-acetyl-D-galactosamine <=> Globo-A + UDP (R13171, EC 2.4.1.40). Catalysed by histo-blood group ABO system transferase: ABO (115836398).
- Globo-H => Globo-B. Globo-H + UDP-D-galactose <=> Globo-B + UDP (R13172, EC 2.4.1.37). Catalysed by histo-blood group ABO system transferase: ABO.
- Globoside => Forssman antigen. UDP-N-acetyl-D-galactosamine + Globoside <=> UDP + Forssman antigen (R05965, EC 2.4.1.88). Catalysed by globoside alpha-N-acetylgalactosaminyltransferase: GBGT1.
- Forssman antigen => Globoside. H2O + Forssman antigen <=> N-Acetyl-D-galactosamine + Globoside (R05966, EC 3.2.1.49). Catalysed by alpha-N-acetylgalactosaminidase: NAGA (100605546).
- Globoside => IV4-alpha-Gal-Gb4Cer. UDP-D-galactose + Globoside <=> UDP + IV4-alpha-Gal-Gb4Cer (R11376, EC 2.4.1.228). Catalysed by lactosylceramide 4-alpha-galactosyltransferase: A4GALT.
- IV4-alpha-Gal-Gb4Cer => NORint. UDP-N-acetyl-D-galactosamine + IV4-alpha-Gal-Gb4Cer <=> UDP + NORint (R11379, EC 2.4.1.79). Catalysed by galactosylgalactosylglucosylceramide beta-D-acetylgalactosaminyltransferase: B3GALNT1.
- NORint => NOR2 antigen. UDP-D-galactose + NORint <=> UDP + NOR2 antigen (R11377, EC 2.4.1.228). Catalysed by lactosylceramide 4-alpha-galactosyltransferase: A4GALT.

This pathway is Glycosphingolipid biosynthesis - globo and isoglobo series - Nomascus leucogenys (northern white-cheeked gibbon).
KEGG pathway nle00603
Class: Metabolism > Glycan biosynthesis and metabolism

Modules complete in this genome
- Glycosphingolipid biosynthesis, globo-series, LacCer => Gb4Cer (M00068)
